One subsystem of EMBL GEMs Mycobacterium lacus DSM 44577, a genome-scale metabolic model of Mycobacterium lacus DSM 44577: 3 reactions and 5 genes.
The model file names no subsystems; reactions are grouped by the subsystem or pathway that their identifiers have in BiGG, VMH, KEGG or MetaCyc, so a group may be only a fragment of its pathway.

- H2O + (R)-S-Lactoylglutathione -> Reduced glutathione + H+ + D-Lactate in the cytosol. Hydroxyacylglutathione hydrolase (EC 3.1.2.6), encoded by WP_085157452.1 or WP_085160462.1.
- Dihydroxyacetone phosphate -> Methylglyoxal + Phosphate in the cytosol. Methylglyoxal synthase (EC 4.2.3.3), encoded by WP_085161922.1 (can also be spontaneous).
- H+ + Methylglyoxal + Nicotinamide adenine dinucleotide phosphate - reduced -> Acetol + Nicotinamide adenine dinucleotide phosphate in the cytosol. Aldose reductase (methylglyoxal) (EC 1.1.1.-), encoded by WP_085157771.1 or WP_085161337.1.

Subsystem: Methylglyoxal Metabolism